Pathway: Pentose and glucuronate interconversions - Tenericutes bacterium MZ-XQ
KEGG pathway tbz00040
Organism: Tenericutes bacterium MZ-XQ (Prokaryotes > Bacteria > Mycoplasmatota > unclassified Tenericutes)
The steps and any description are KEGG's general ones. This genome's genes are matched to them by orthology.
Class: Metabolism > Carbohydrate metabolism

## Reactions
  D-Glucose 1-phosphate => UDP-glucose. UTP + D-Glucose 1-phosphate <=> Diphosphate + UDP-glucose (R00289, EC 2.7.7.9). Catalysed by UTP--glucose-1-phosphate uridylyltransferase: BK011_00070.
  D-Ribulose 5-phosphate <=> D-Xylulose 5-phosphate (R01529, EC 5.1.3.1). Catalysed by ribulose-phosphate 3-epimerase: BK011_07285.
